Pathway: Degradation of flavonoids - Actinoplanes sichuanensis
KEGG pathway asic00946
Organism: Actinoplanes sichuanensis (Prokaryotes > Bacteria > Actinomycetota > Actinoplanes)
Derived from the reference map by orthology, which does not show that the pathway is active here.
Class: Metabolism > Biosynthesis of other secondary metabolites

[Reactions]
* 5,7,8-Trihydroxy-2-(4-hydroxyphenyl)-2,3-dihydro-4H-chromen-4-one <=> (2E,4E)-2,4-Dihydroxy-4-[6-(4-hydroxyphenyl)-2,4-dioxodihydro-2H-pyran-3(4H)-ylidene]but-2-enoate (R13075). Catalysed by naringenin degradation protein FdeH: Q0Z83_026920.
* Daidzin => Daidzein. Daidzin + H2O <=> Daidzein + beta-D-Glucose (R13051, EC 3.2.1.21). Catalysed by beta-glucosidase: Q0Z83_108320, Q0Z83_019350, Q0Z83_029690, Q0Z83_058400, Q0Z83_058970, Q0Z83_069860, Q0Z83_072790, Q0Z83_075920, Q0Z83_077960; beta-glucosidase: Q0Z83_093280, Q0Z83_105520, Q0Z83_027620, Q0Z83_048670, Q0Z83_084420.
* Genistin => Genistein. Genistin + H2O <=> Genistein + beta-D-Glucose (R13052, EC 3.2.1.21). Catalysed by beta-glucosidase: Q0Z83_108320, Q0Z83_019350, Q0Z83_029690, Q0Z83_058400, Q0Z83_058970, Q0Z83_069860, Q0Z83_072790, Q0Z83_075920, Q0Z83_077960; beta-glucosidase: Q0Z83_093280, Q0Z83_105520, Q0Z83_027620, Q0Z83_048670, Q0Z83_084420.
* Rutin => Isoquercitrin. Rutin + H2O <=> Isoquercitrin + beta-L-Rhamnose (R13063, EC 3.2.1.40). Catalysed by alpha-L-rhamnosidase: Q0Z83_010860, Q0Z83_024420, Q0Z83_026730, Q0Z83_048640, Q0Z83_048660.
* Isoquercitrin => Quercetin. Isoquercitrin + H2O <=> Quercetin + beta-D-Glucose (R13065, EC 3.2.1.21). Catalysed by beta-glucosidase: Q0Z83_108320, Q0Z83_019350, Q0Z83_029690, Q0Z83_058400, Q0Z83_058970, Q0Z83_069860, Q0Z83_072790, Q0Z83_075920, Q0Z83_077960; beta-glucosidase: Q0Z83_093280, Q0Z83_105520, Q0Z83_027620, Q0Z83_048670, Q0Z83_084420.
* Naringin => Naringenin 7-O-beta-D-glucoside. Naringin + H2O <=> Naringenin 7-O-beta-D-glucoside + beta-L-Rhamnose (R13064, EC 3.2.1.40). Catalysed by alpha-L-rhamnosidase: Q0Z83_010860, Q0Z83_024420, Q0Z83_026730, Q0Z83_048640, Q0Z83_048660.
* Naringenin 7-O-beta-D-glucoside => Naringenin. Naringenin 7-O-beta-D-glucoside + H2O <=> Naringenin + beta-D-Glucose (R13081, EC 3.2.1.21). Catalysed by beta-glucosidase: Q0Z83_108320, Q0Z83_019350, Q0Z83_029690, Q0Z83_058400, Q0Z83_058970, Q0Z83_069860, Q0Z83_072790, Q0Z83_075920, Q0Z83_077960; beta-glucosidase: Q0Z83_093280, Q0Z83_105520, Q0Z83_027620, Q0Z83_048670, Q0Z83_084420.
